AGORA2 Citrobacter portucalensis P10159: Glycolysis/gluconeogenesis
Organism: Citrobacter portucalensis P10159
33 reactions and 38 genes.

reaction | equation | compartment | EC | gene rule | PMID
6PHBG: 6-phospho-beta-glucosidase | H2O + Salicin 6-phosphate -> 2-(Hydroxymethyl)phenol + D-Glucose 6-phosphate | cytosol | 3.2.1.86 | Citrobacter_portucalensis_P10159__.RAST.CDS.3695 or Citrobacter_portucalensis_P10159__.RAST.CDS.4213 | -
G6PI: alpha-D-Glucose 6-phosphate ketol-isomerase | D-Glucose 6-phosphate <-> beta-D-glucose 6-phosphate | cytosol | 5.3.1.9 | Citrobacter_portucalensis_P10159__.RAST.CDS.3100 | -
G6PI3: beta-D-Glucose 6-phosphate ketol-isomerase | beta-D-glucose 6-phosphate <-> D-Fructose 6-phosphate | cytosol | 5.3.1.9 | Citrobacter_portucalensis_P10159__.RAST.CDS.3100 | -
PFK: Phosphofructokinase | ATP + D-Fructose 6-phosphate -> ADP + D-Fructose 1,6-bisphosphate + H+ | cytosol | 2.7.1.11 | Citrobacter_portucalensis_P10159__.RAST.CDS.697 or Citrobacter_portucalensis_P10159__.RAST.CDS.2977 | -
FBA: Fructose-Bisphosphate Aldolase | D-Fructose 1,6-bisphosphate <-> Dihydroxyacetone phosphate + Glyceraldehyde 3-phosphate | cytosol | 4.1.2.13 | Citrobacter_portucalensis_P10159__.RAST.CDS.3673 or Citrobacter_portucalensis_P10159__.RAST.CDS.4554 | -
TPI: Triose-Phosphate Isomerase | Dihydroxyacetone phosphate <-> Glyceraldehyde 3-phosphate | cytosol | 5.3.1.1 | Citrobacter_portucalensis_P10159__.RAST.CDS.2982 | -
GAPD: Glyceraldehyde-3-Phosphate Dehydrogenase | Glyceraldehyde 3-phosphate + NAD+ + phosphate <-> 3-Phospho-D-glyceroyl phosphate + H+ + NADH | cytosol | 1.2.1.12, 1.2.1.59 | Citrobacter_portucalensis_P10159__.RAST.CDS.759 or Citrobacter_portucalensis_P10159__.RAST.CDS.287 | -
ACYP: Acylphosphatase | 3-Phospho-D-glyceroyl phosphate + H2O -> 3-Phospho-D-glycerate + H+ + phosphate | cytosol | 3.6.1.7 | Citrobacter_portucalensis_P10159__.RAST.CDS.1084 | -
PGK: Phosphoglycerate Kinase | 3-Phospho-D-glycerate + ATP <-> 3-Phospho-D-glyceroyl phosphate + ADP | cytosol | 2.7.2.3 | Citrobacter_portucalensis_P10159__.RAST.CDS.3672 | -
PGM: Phosphoglycerate Mutase | D-Glycerate 2-phosphate <-> 3-Phospho-D-glycerate | cytosol | 5.4.2.1, 5.4.2.11, 5.4.2.12 | (Citrobacter_portucalensis_P10159__.RAST.CDS.2065 or Citrobacter_portucalensis_P10159__.RAST.CDS.1345) or Citrobacter_portucalensis_P10159__.RAST.CDS.2647 | -
FBP: Fructose-Bisphosphatase | D-Fructose 1,6-bisphosphate + H2O -> D-Fructose 6-phosphate + phosphate | cytosol | 3.1.3.11 | Citrobacter_portucalensis_P10159__.RAST.CDS.2986 or Citrobacter_portucalensis_P10159__.RAST.CDS.2210 | -
PGI: Glucose-6-Phosphate Isomerase | D-Glucose 6-phosphate <-> D-Fructose 6-phosphate | cytosol | 5.3.1.9 | Citrobacter_portucalensis_P10159__.RAST.CDS.3100 | -
PGMT: Phosphoglucomutase | D-Glucose 1-phosphate <-> D-Glucose 6-phosphate | cytosol | 5.4.2.2, 5.4.2.5, 5.4.2.8 | Citrobacter_portucalensis_P10159__.RAST.CDS.1413 | -
6PHBG2: Salicin 6 phosphate glucohydrolase | H2O + Salicin 6-phosphate -> 2-(Hydroxymethyl)phenol + beta-D-glucose 6-phosphate | cytosol | 3.2.1.86 | Citrobacter_portucalensis_P10159__.RAST.CDS.3874 or (Citrobacter_portucalensis_P10159__.RAST.CDS.4213 or Citrobacter_portucalensis_P10159__.RAST.CDS.3695) | -
AB6PGH: Arbutin 6-phosphate glucohydrolase | Arbutin 6-phosphate + H2O -> D-Glucose 6-phosphate + Hydroquinone | cytosol | 3.2.1.86 | Citrobacter_portucalensis_P10159__.RAST.CDS.3695 or Citrobacter_portucalensis_P10159__.RAST.CDS.4213 | -
AB6PGH2: Arbutin 6-phosphate glucohydrolase | Arbutin 6-phosphate + H2O -> beta-D-glucose 6-phosphate + Hydroquinone | cytosol | 3.2.1.86 | Citrobacter_portucalensis_P10159__.RAST.CDS.3874 or (Citrobacter_portucalensis_P10159__.RAST.CDS.4213 or Citrobacter_portucalensis_P10159__.RAST.CDS.3695) | -
ACS: Acetyl Coenzyme A Synthetase | Acetate + ATP + CoA -> Acetyl-CoA + AMP + Diphosphate | cytosol | 6.2.1.1 | Citrobacter_portucalensis_P10159__.RAST.CDS.3147 | -
PDHbr: pyruvate dehydrogenase (dihydrolipoamide) reversible | S-Acetyldihydrolipoamide + CoA <-> Acetyl-CoA + dihydrolipoamide | cytosol | 2.3.1.12 | Citrobacter_portucalensis_P10159__.RAST.CDS.1941 | -
PDHc: pyruvate dehydrogenase (dihydrolipoamide dehydrogenase) | dihydrolipoamide + NAD+ -> H+ + lipoamide + NADH | cytosol | 1.8.1.4 | Citrobacter_portucalensis_P10159__.RAST.CDS.1940 or Citrobacter_portucalensis_P10159__.RAST.CDS.1940 | -
ALCD2x: alcohol dehydrogenase (ethanol) | Ethanol + NAD+ <-> Acetaldehyde + H+ + NADH | cytosol | 1.1.1.1, 1.1.1.71 | Citrobacter_portucalensis_P10159__.RAST.CDS.143 or Citrobacter_portucalensis_P10159__.RAST.CDS.2168 or Citrobacter_portucalensis_P10159__.RAST.CDS.252 or Citrobacter_portucalensis_P10159__.RAST.CDS.250 or Citrobacter_portucalensis_P10159__.RAST.CDS.2624 | -
THMPPC: Thiamin diphosphate carboxylase | Acetaldehyde + Thiamine diphosphate <-> Hydroxy ethyl Thiamin diphosphate | cytosol | - | Citrobacter_portucalensis_P10159__.RAST.CDS.4302 | -
BGLA1: 6-phospho-beta-glucosidase | 6-Phospho-beta-D-glucosyl-(1,4)-D-glucose + H2O -> D-Glucose 6-phosphate + D-glucose | cytosol | 3.2.1.86 | Citrobacter_portucalensis_P10159__.RAST.CDS.3695 or Citrobacter_portucalensis_P10159__.RAST.CDS.4213 | -
GALM1r: aldose 1-epimerase (glucose), reversible | beta D-glucose <-> D-glucose | cytosol | 5.1.3.3 | Citrobacter_portucalensis_P10159__.RAST.CDS.1344 | -
HEX1: Hexokinase (D-Glucose:ATP) | ATP + D-glucose -> ADP + D-Glucose 6-phosphate + H+ | cytosol | 2.7.1.1, 2.7.1.2 | Citrobacter_portucalensis_P10159__.RAST.CDS.4304 | -
ENO: Enolase | D-Glycerate 2-phosphate <-> H2O + Phosphoenolpyruvate | cytosol | 4.2.1.11 | Citrobacter_portucalensis_P10159__.RAST.CDS.3800 | -
PYK: Pyruvate Kinase | ADP + H+ + Phosphoenolpyruvate -> ATP + Pyruvate | cytosol | 2.7.1.40 | Citrobacter_portucalensis_P10159__.RAST.CDS.643 or Citrobacter_portucalensis_P10159__.RAST.CDS.4895 | -
LDH_L: L-Lactate Dehydrogenase | L-lactate + NAD+ <-> H+ + NADH + Pyruvate | cytosol | 1.1.1.27 | Citrobacter_portucalensis_P10159__.RAST.CDS.2638 | -
PPS: phosphoenolpyruvate synthase | ATP + H2O + Pyruvate -> AMP + 2 H+ + Phosphoenolpyruvate + phosphate | cytosol | 2.7.9.2 | Citrobacter_portucalensis_P10159__.RAST.CDS.671 | -
FRUK: fructose-1-phosphate kinase | ATP + D-Fructose 1-phosphate -> ADP + D-Fructose 1,6-bisphosphate + H+ | cytosol | 2.7.1.56 | Citrobacter_portucalensis_P10159__.RAST.CDS.4484 and unknown gene | -
G1PPi: Glucose-1-phosphatase, irreversible | D-Glucose 1-phosphate + H2O -> D-glucose + phosphate | cytosol | - | Citrobacter_portucalensis_P10159__.RAST.CDS.975 | -
GLGC: glucose-1-phosphate adenylyltransferase | ATP + D-Glucose 1-phosphate + H+ -> ADP alpha-D-glucoside(2-) + Diphosphate | cytosol | 2.7.7.27 | Citrobacter_portucalensis_P10159__.RAST.CDS.2436 and unknown gene | -
HEXb: ATPD-glucose 6-phosphotransferase | ATP + beta D-glucose -> ADP + beta-D-glucose 6-phosphate + H+ | cytosol | 2.7.1.1 | Citrobacter_portucalensis_P10159__.RAST.CDS.4304 | -
PFK_2: Phosphofructokinase | ATP + D-Tagatose 6-phosphate -> ADP + H+ + D-Tagatose 1,6-biphosphate | cytosol | 2.7.1.11 | (Citrobacter_portucalensis_P10159__.RAST.CDS.4484 and unknown gene) or Citrobacter_portucalensis_P10159__.RAST.CDS.2977 | -